FAD biosynthesis in Circaetus pectoralis

Class: Cofactor biosynthesis. Proteins placed by automatic annotation (unreviewed entries).

Sub-pathway: FAD from FMN
Step 1 of 1: FAD synthase (EC 2.7.7.2). Genes: Flad1 (CIRPEC_R09527, A0A7L4ABQ7)
  FMN + ATP + H(+) = FAD + diphosphate [RHEA:17237]
